superpathway of ammonia assimilation (plants)

Organism: Zostera marina
Source: ZmarinaCyc enzyme list, placed on PMN pathways by enzyme name (computationally predicted pathway/genome database)

Reaction steps:
[ammonia assimilation cycle II]
1. ammonium + L-glutamate + ATP => H+ + L-glutamine + ADP + phosphate (EC 6.3.1.2; GLUTAMINESYN-RXN)
   enzyme: glutamine synthetase, encoded by Zosma03g21040, Zosma05g20680, Zosma04g11010, Zosma03g31820, Zosma06g09270, Zosma04g17920, Zosma06g19510, Zosma883g00020, Zosma06g20650, Zosma04g21920, Zosma04g21930, Zosma04g21940, Zosma03g35740
2. 2-oxoglutarate + L-glutamine + 2 reduced ferredoxin [iron-sulfur] cluster + 2 H+ => 2 L-glutamate + 2 oxidized ferredoxin [iron-sulfur] cluster (EC 1.4.7.1; GLUTAMATE-SYNTHASE-FERREDOXIN-RXN)
   enzyme: glutamate synthase (ferredoxin), encoded by Zosma01g28420
[L-glutamate biosynthesis IV]
3. L-glutamine + 2-oxoglutarate + NADH + H+ => 2 L-glutamate + NAD+ (EC 1.4.1.14; GLUTAMATE-SYNTHASE-NADH-RXN)
   enzyme: glutamate synthase, encoded by Zosma01g22390, Zosma01g06270

Genes (16): Zosma03g21040, Zosma05g20680, Zosma04g11010, Zosma03g31820, Zosma06g09270, Zosma04g17920, Zosma06g19510, Zosma883g00020, Zosma06g20650, Zosma04g21920, Zosma04g21930, Zosma04g21940, Zosma03g35740, Zosma01g28420, Zosma01g22390, Zosma01g06270

Identifier: PWY-3282
Synonyms: GS/GOGAT pathway
Pathway class: Ammonia Assimilation
Sub-pathways: ammonia assimilation cycle II; ammonia assimilation cycle I
Evidence in the reference record: curator inference

Summary (from the reference record of this pathway):
The primary nitrogen assimilation routes in photosynthetic eukaryotes and prokaryotes are nitrogen fixation, nitrate assimilation, and ammonia assimilation. Ammonia is liberated by photorespiration, protein and amino acid metabolism, and the breakdown of nitrogen transport compounds. The rate of ammonia generation during photorespiration is about 10 times the rate of nitrate assimilation. The ammonia released from photorespiration is immediately re-assimilated via the ammonia assimilation cycle. The net result of this cycle is the conversion of one molecule of ammonia to one molecule of glutamate at the expense of one ATP molecule. The pathway includes two steps catalyzed by glutamine synthetase (GS) and glutamate synthase (also known as glutamine oxoglutarate aminotansferase or GOGAT), and thus is often referred to as the GS/GOGAT pathway. Two types of GOGAT are known in photosynthetic organisms - NADH-dependent, and ferredoxin-dependent. NADH-GOGAT is found in the nucleus of vascular plants, fungi, and diatoms. The ferredoxin-dependent enzyme is only found in Cyanobacteria and photosynthetic eukaryotes. Plants possess both enzymes. An NADPH-dependent version of GOGAT is found in non-photosynthetic bacteria and archaea (see ammonia assimilation cycle III).
